Organism: cyanobacterium endosymbiont of Rhopalodia gibberula, genome GCF_003574135.1 (Cyanobacteriota); 5 of 26 orthologous groups of one pathway present.

- PsbI, Photosystem II reaction center protein I, PsbI, oxygen-evolving center (COG5723): RGRSB_RS05325 (WP_119260156.1, 38 aa)
- PsbO, Photosystem II reaction center Mn-stabilizing protein, PsbO (COG5729): RGRSB_RS09960 (WP_172582013.1, 56 aa)
- PsbT, Photosystem II reaction center protein T, PsbT/Ycf8 (COG5731): RGRSB_RS08350 (WP_119261021.1, 24 aa)
- PsbX, Photosystem II reaction center protein X, PsbX (COG5733): RGRSB_RS01860 (WP_119259588.1, 31 aa)
- THF1, Photosystem II biogenesis protein Psb29 (thylakoid formation protein THF1) (COG5740): RGRSB_RS02010 (WP_119259613.1, 245 aa)
Not found in this genome: PsbA (COG5716), PsbB (COG5717), PsbC (COG5718), PsbD (COG5719), PsbE (COG5720), PsbF (COG5721), PsbH (COG5722), PsbJ (COG5724), PsbK (COG5725), PsbL (COG5726), PsbM (COG5727), PsbN (COG5728), PsbP (COG5730), PsbW (COG5732), PsbY (COG5734), PsbZ (COG5735), Psb27 (COG5736), PsbU (COG5737), PsbV (COG5738), PsbQ (COG5739), Ycf12 (COG5741)

Pathway or system: Photosystem II.
